Pathway: Valine, leucine and isoleucine biosynthesis - Rhodobiaceae bacterium SMS8
KEGG pathway rbs00290
Organism: Rhodobiaceae bacterium SMS8 (Prokaryotes > Bacteria > Alphaproteobacteria > unclassified Rhodobiaceae)
The steps and any description are KEGG's general ones. This genome's genes are matched to them by orthology.
Only part of this genome's gene assignments is listed here.
Class: Metabolism > Amino acid metabolism

[Valine/isoleucine biosynthesis, pyruvate => valine / 2-oxobutanoate => isoleucine (module M00019, complete in this genome)]
Step 1: Pyruvate => (S)-2-Acetolactate. (S)-2-Acetolactate + CO2 <=> 2 Pyruvate (R00226, EC 2.2.1.6). Catalysed by acetolactate synthase I/III small subunit: ilvH (RHODOSMS8_01844).
Step 2: (S)-2-Acetolactate <=> 3-Hydroxy-3-methyl-2-oxobutanoic acid (R05071, EC 1.1.1.86). Catalysed by ketol-acid reductoisomerase: ilvC (RHODOSMS8_01843).
Step 3: 3-Hydroxy-3-methyl-2-oxobutanoic acid <=> (R)-2,3-Dihydroxy-3-methylbutanoate. (R)-2,3-Dihydroxy-3-methylbutanoate + NADP+ <=> 3-Hydroxy-3-methyl-2-oxobutanoic acid + NADPH + H+ (R04440, EC 1.1.1.86). Catalysed by ketol-acid reductoisomerase: ilvC.
Alternative to steps 2-3: (S)-2-Acetolactate => (R)-2,3-Dihydroxy-3-methylbutanoate. (R)-2,3-Dihydroxy-3-methylbutanoate + NADP+ <=> (S)-2-Acetolactate + NADPH + H+ (R04439, EC 1.1.1.86). Catalysed by ketol-acid reductoisomerase: ilvC.
Step 4: (R)-2,3-Dihydroxy-3-methylbutanoate => 3-Methyl-2-oxobutanoic acid. (R)-2,3-Dihydroxy-3-methylbutanoate <=> 3-Methyl-2-oxobutanoic acid + H2O (R04441, EC 4.2.1.9). Catalysed by dihydroxy-acid dehydratase: ilvD (RHODOSMS8_01842).
Step 5: 3-Methyl-2-oxobutanoic acid => L-Valine. L-Valine + 2-Oxoglutarate <=> 3-Methyl-2-oxobutanoic acid + L-Glutamate (R01214, EC 2.6.1.42). Catalysed by branched-chain amino acid aminotransferase: ilvE (RHODOSMS8_02033), dat (RHODOSMS8_02707).
Step 6: New starting compound: 2-Oxobutanoate => (S)-2-Aceto-2-hydroxybutanoate. Pyruvate + 2-Oxobutanoate <=> (S)-2-Aceto-2-hydroxybutanoate + CO2 (R08648, EC 2.2.1.6). Catalysed by acetolactate synthase I/III small subunit: ilvH.
Step 7: (S)-2-Aceto-2-hydroxybutanoate <=> (R)-3-Hydroxy-3-methyl-2-oxopentanoate (R05069, EC 1.1.1.86). Catalysed by ketol-acid reductoisomerase: ilvC.
Step 8: (R)-3-Hydroxy-3-methyl-2-oxopentanoate <=> (R)-2,3-Dihydroxy-3-methylpentanoate. (R)-2,3-Dihydroxy-3-methylpentanoate + NADP+ <=> (R)-3-Hydroxy-3-methyl-2-oxopentanoate + NADPH + H+ (R05068, EC 1.1.1.86). Catalysed by ketol-acid reductoisomerase: ilvC.
Step 9: (R)-2,3-Dihydroxy-3-methylpentanoate => (S)-3-Methyl-2-oxopentanoic acid. (R)-2,3-Dihydroxy-3-methylpentanoate <=> (S)-3-Methyl-2-oxopentanoic acid + H2O (R05070, EC 4.2.1.9). Catalysed by dihydroxy-acid dehydratase: ilvD.
Step 10: (S)-3-Methyl-2-oxopentanoic acid => L-Isoleucine. L-Isoleucine + 2-Oxoglutarate <=> (S)-3-Methyl-2-oxopentanoic acid + L-Glutamate (R02199, EC 2.6.1.42). Catalysed by branched-chain amino acid aminotransferase: ilvE, dat.

[Leucine biosynthesis, 2-oxoisovalerate => 2-oxoisocaproate (module M00432, complete in this genome)]
Step 1: 3-Methyl-2-oxobutanoic acid + Acetyl-CoA => alpha-Isopropylmalate. Reaction R01213.
Step 2: alpha-Isopropylmalate <=> (2R,3S)-3-Isopropylmalate. alpha-Isopropylmalate <=> 2-Isopropylmaleate + H2O (R03968, EC 4.2.1.33). Catalysed by 3-isopropylmalate/(R)-2-methylmalate dehydratase large subunit: leuC (RHODOSMS8_02874); 3-isopropylmalate/(R)-2-methylmalate dehydratase small subunit: leuD (RHODOSMS8_02873). Then: (2R,3S)-3-Isopropylmalate <=> 2-Isopropylmaleate + H2O (R04001, EC 4.2.1.33). Catalysed by 3-isopropylmalate/(R)-2-methylmalate dehydratase large subunit: leuC; 3-isopropylmalate/(R)-2-methylmalate dehydratase small subunit: leuD.
Step 3: (2R,3S)-3-Isopropylmalate => 4-Methyl-2-oxopentanoate. (2R,3S)-3-Isopropylmalate + NAD+ <=> (2S)-2-Isopropyl-3-oxosuccinate + NADH + H+ (R04426, EC 1.1.1.85). Catalysed by 3-isopropylmalate dehydrogenase: leuB (RHODOSMS8_02871). Then: 4-Methyl-2-oxopentanoate + CO2 <=> (2S)-2-Isopropyl-3-oxosuccinate (R01652). Non-enzymatic.

[Isoleucine biosynthesis, pyruvate => 2-oxobutanoate (module M00535, partly present)]
Step 1: Pyruvate => (R)-2-Methylmalate. Reaction R07399.
Step 2: (R)-2-Methylmalate => 2-Methylmaleate. (R)-2-Methylmalate <=> 2-Methylmaleate + H2O (R03896, EC 4.2.1.35). Catalysed by 3-isopropylmalate/(R)-2-methylmalate dehydratase large subunit: leuC; 3-isopropylmalate/(R)-2-methylmalate dehydratase small subunit: leuD.
Step 3: 2-Methylmaleate => D-erythro-3-Methylmalate. 2-Methylmaleate + H2O <=> D-erythro-3-Methylmalate (R03898, EC 4.2.1.35). Catalysed by 3-isopropylmalate/(R)-2-methylmalate dehydratase large subunit: leuC; 3-isopropylmalate/(R)-2-methylmalate dehydratase small subunit: leuD.
Step 4: D-erythro-3-Methylmalate => 2-Oxobutanoate. 2-Oxobutanoate + CO2 + NADH + H+ <=> D-erythro-3-Methylmalate + NAD+ (R00994, EC 1.1.1.85). Catalysed by 3-isopropylmalate dehydrogenase: leuB.

[Further reactions]
L-Leucine <=> 4-Methyl-2-oxopentanoate. L-Leucine + 2-Oxoglutarate <=> 4-Methyl-2-oxopentanoate + L-Glutamate (R01090, EC 2.6.1.42). Catalysed by branched-chain amino acid aminotransferase: ilvE, dat.

[Modules complete in this genome]
Valine/isoleucine biosynthesis, pyruvate => valine / 2-oxobutanoate => isoleucine (M00019)
Leucine biosynthesis, 2-oxoisovalerate => 2-oxoisocaproate (M00432)
